RNA processing > organelle machinery > RNA modification > C-to-U RNA editing > PPR-type RNA editing factor activities > RNA editing factor (MEF13)
Quercus lobata, MapMan bin assignment (PLAZA 5.0)

Identifier: 16.11.3.3.4.11
Parent bin: RNA processing > organelle machinery > RNA modification > C-to-U RNA editing > PPR-type RNA editing factor activities

Genes assigned to this bin (2):
- LOC115993002 (Pentatricopeptide repeat (PPR) superfamily protein)
- LOC115994669 (Tetratricopeptide repeat (TPR)-like superfamily protein)
